Cell cycle organisation > DNA replication > maturation > auxiliary factor (JHS1/DNA2)
Vanilla planifolia, MapMan bin assignment (PLAZA 5.0)

Identifier: 13.2.4.4
Parent bin: Cell cycle organisation > DNA replication > maturation

Genes assigned to this bin (1):
- HPP92_003324
